Organism: Neoroseomonas alkaliterrae. Proteins placed by automatic annotation (unreviewed entries).

Other members. Genes: efp (FHS88_000958, A0A840Y2G9)

Pathway: polypeptide chain elongation (protein biosynthesis) in Neoroseomonas alkaliterrae.
